Protein modification > S-glutathionylation
Arabidopsis thaliana, MapMan bin assignment (PLAZA 5.0)

Identifier: 18.8
Parent bin: Protein modification
Child terms with annotated genes: Protein modification > S-glutathionylation > glutaredoxin (27)

Protein modification > S-glutathionylation > glutaredoxin (27):
ROXY2 AT3G62960 AT2G30540 AT4G33040 AT3G21460 AT1G06830 AT4G15680 ROXY1 AT4G15670 GRXC2 AT2G47870 AT4G15690 GRXS13 AT5G20500 AT1G03020 AT4G15660 GRX480 AT5G11930 AT3G62950 AT1G77370 AT5G18600 GRXC1 AT4G15700 GrxC5 AT2G20270
AT3G62930 AT2G47880
